Organism: Ovis aries

Receptors in cell-cell communication lists:
- NOTCH1: listed by ConnectomeDB2025; inferred from the human pair; PMID 16492672
- NOTCH2: listed by ConnectomeDB2025; inferred from the human pair; PMID 32293074

Ligand: MFAP5